AMP biosynthesis via de novo pathway in Ficedula albicollis

Class: Purine metabolism. Proteins placed by automatic annotation (unreviewed entries).

Sub-pathway: AMP from IMP
Step 1 of 2: adenylosuccinate synthase (EC 6.3.4.4). Genes: ADSSL1 (U3JJY4), ADSS2 (U3KAE7)
  IMP + L-aspartate + GTP = N(6)-(1,2-dicarboxyethyl)-AMP + GDP + phosphate + 2 H(+) [RHEA:15753]
Step 2 of 2: adenylosuccinate lyase (EC 4.3.2.2). Genes: ADSL (U3KCG7)
  N(6)-(1,2-dicarboxyethyl)-AMP = fumarate + AMP [RHEA:16853]
  (2S)-2-[5-amino-1-(5-phospho-beta-D-ribosyl)imidazole-4-carboxamido]succinate = 5-amino-1-(5-phospho-beta-D-ribosyl)imidazole-4-carboxamide + fumarate [RHEA:23920]
